Organism: Halosimplex pelagicum. Proteins placed by automatic annotation (unreviewed entries).

Sub-pathway: dimethylallyl diphosphate from isopentenyl diphosphate
Step 1 of 1: isopentenyl-diphosphate Delta-isomerase (EC 5.3.3.2). Genes: idi (HZS54_17315, A0A7D5P8E8)
  isopentenyl diphosphate = dimethylallyl diphosphate [RHEA:23284]

Pathway: dimethylallyl diphosphate biosynthesis (isoprenoid biosynthesis) in Halosimplex pelagicum.
